Biotin biosynthesis in Acetivibrio mesophilus

Class: Cofactor biosynthesis. Proteins placed by automatic annotation (unreviewed entries).

Sub-pathway: 7,8-diaminononanoate from 8-amino-7-oxononanoate (SAM route)
Step 1 of 1: adenosylmethionine--8-amino-7-oxononanoate transaminase (EC 2.6.1.62). Genes: bioA (EFD62_09060, A0A4Q0I4C9)
  (8S)-8-amino-7-oxononanoate + S-adenosyl-L-methionine = S-adenosyl-4-methylsulfanyl-2-oxobutanoate + (7R,8S)-7,8-diammoniononanoate [RHEA:16861]

Sub-pathway: biotin from 7,8-diaminononanoate
Step 1 of 2: dethiobiotin synthase (EC 6.3.3.3). Genes: bioD (EFD62_09080, A0A4Q0I5N3)
  (7R,8S)-7,8-diammoniononanoate + CO2 + ATP = (4R,5S)-dethiobiotin + ADP + phosphate + 3 H(+) [RHEA:15805]
  (7R,8S)-8-amino-7-(carboxyamino)nonanoate + ATP = (4R,5S)-dethiobiotin + ADP + phosphate + H(+) [RHEA:63684]
Step 2 of 2: biotin synthase (EC 2.8.1.6). Genes: bioB (EFD62_09085, A0A4Q0I5J8)
  (4R,5S)-dethiobiotin + (sulfur carrier)-SH + 2 reduced [2Fe-2S]-[ferredoxin] + 2 S-adenosyl-L-methionine = (sulfur carrier)-H + biotin + 2 5'-deoxyadenosine + 2 L-methionine + 2 oxidized [2Fe-2S]-[ferredoxin] [RHEA:22060]

Not placed at a step:
Member: malonyl-[acyl-carrier protein] O-methyltransferase (EC 2.1.1.197). Genes: bioC (EFD62_09065, A0A4Q0I7U5)
  malonyl-[ACP] + S-adenosyl-L-methionine = malonyl-[ACP] methyl ester + S-adenosyl-L-homocysteine [RHEA:17105]
Member: 8-amino-7-oxononanoate synthase (EC 2.3.1.47). Genes: bioF (EFD62_09075, A0A4Q0I489)
  6-carboxyhexanoyl-[ACP] + L-alanine + H(+) = (8S)-8-amino-7-oxononanoate + holo-[ACP] + CO2 [RHEA:42288]
